# Chromatin organisation > post-translational histone modification > histone deacetylation > HD1 histone deacetylase family > class-I histone deacetylase activities > SNL-HDA19 histone deacetylase complex

Organism: Medicago truncatula
Source: MapMan bin assignment (PLAZA 5.0)

Chromatin organisation > post-translational histone modification > histone deacetylation > HD1 histone deacetylase family > class-I histone deacetylase activities > SNL-HDA19 histone deacetylase complex > deacetylase component HDA19 (3):
- Medtr5g004640
- Medtr3g118535
- Medtr3g077160

Chromatin organisation > post-translational histone modification > histone deacetylation > HD1 histone deacetylase family > class-I histone deacetylase activities > SNL-HDA19 histone deacetylase complex > key scaffold component SNL (4):
Medtr5g036670, Medtr6g008970, Medtr8g062700, Medtr8g069945

Chromatin organisation > post-translational histone modification > histone deacetylation > HD1 histone deacetylase family > class-I histone deacetylase activities > SNL-HDA19 histone deacetylase complex > associated component SAP18 (1):
Medtr8g033340

Chromatin organisation > post-translational histone modification > histone deacetylation > HD1 histone deacetylase family > class-I histone deacetylase activities > SNL-HDA19 histone deacetylase complex > associated component SAP30 (2):
- Medtr1g021970
- Medtr3g111670

Chromatin organisation > post-translational histone modification > histone deacetylation > HD1 histone deacetylase family > class-I histone deacetylase activities > SNL-HDA19 histone deacetylase complex > associated component HDC1/Rxt3 (2):
Medtr6g065070 Medtr1g077090

Identifier: 12.3.2.1.1.2
Parent bin: Chromatin organisation > post-translational histone modification > histone deacetylation > HD1 histone deacetylase family > class-I histone deacetylase activities
Child terms with annotated genes: Chromatin organisation > post-translational histone modification > histone deacetylation > HD1 histone deacetylase family > class-I histone deacetylase activities > SNL-HDA19 histone deacetylase complex > deacetylase component HDA19 (3); Chromatin organisation > post-translational histone modification > histone deacetylation > HD1 histone deacetylase family > class-I histone deacetylase activities > SNL-HDA19 histone deacetylase complex > key scaffold component SNL (4); Chromatin organisation > post-translational histone modification > histone deacetylation > HD1 histone deacetylase family > class-I histone deacetylase activities > SNL-HDA19 histone deacetylase complex > associated component SAP18 (1); Chromatin organisation > post-translational histone modification > histone deacetylation > HD1 histone deacetylase family > class-I histone deacetylase activities > SNL-HDA19 histone deacetylase complex > associated component SAP30 (2); Chromatin organisation > post-translational histone modification > histone deacetylation > HD1 histone deacetylase family > class-I histone deacetylase activities > SNL-HDA19 histone deacetylase complex > associated component HDC1/Rxt3 (2)
